Organism: Nonomuraea muscovyensis. Proteins placed by automatic annotation (unreviewed entries).

Sub-pathway: D-glyceraldehyde 3-phosphate and glycerone phosphate from D-glucose
Step 2 of 4: glucose-6-phosphate isomerase (EC 5.3.1.9). Genes: FHU36_000335 (A0A7X0BYI5), pgi (FHU36_008806, A0A7X0CBN4)
  alpha-D-glucose 6-phosphate = beta-D-fructose 6-phosphate [RHEA:11816]
Step 3 of 4: diphosphate--fructose-6-phosphate 1-phosphotransferase (EC 2.7.1.90). Genes: pfp (FHU36_000607, A0A7X0BWX0)
  beta-D-fructose 6-phosphate + diphosphate = beta-D-fructose 1,6-bisphosphate + phosphate + H(+) [RHEA:13613]
Step 4 of 4: fructose-bisphosphate aldolase (EC 4.1.2.13). Genes: FHU36_003020 (A0A7X0C3Q4)
  beta-D-fructose 1,6-bisphosphate = D-glyceraldehyde 3-phosphate + dihydroxyacetone phosphate [RHEA:14729]

Sub-pathway: D-glyceraldehyde 3-phosphate from glycerone phosphate
Step 1 of 1: triose-phosphate isomerase (EC 5.3.1.1). Genes: tpiA (FHU36_005039, A0A7X0C876)
  D-glyceraldehyde 3-phosphate = dihydroxyacetone phosphate [RHEA:18585]

Sub-pathway: pyruvate from D-glyceraldehyde 3-phosphate
Step 2 of 5: phosphoglycerate kinase (EC 2.7.2.3). Genes: pgk (FHU36_005040, A0A7X0C6T1)
  (2R)-3-phosphoglycerate + ATP = (2R)-3-phospho-glyceroyl phosphate + ADP [RHEA:14801]
Step 3 of 5: phosphoglycerate mutase (2,3-diphosphoglycerate-dependent) (EC 5.4.2.11); phosphoglycerate mutase (2,3-diphosphoglycerate-independent) (EC 5.4.2.12). Genes: gpmA (FHU36_006849, A0A7X0C829)
  (2R)-2-phosphoglycerate = (2R)-3-phosphoglycerate [RHEA:15901]
Step 4 of 5: phosphopyruvate hydratase (EC 4.2.1.11). Genes: eno (FHU36_001565, A0A7X0C0W5)
  (2R)-2-phosphoglycerate = phosphoenolpyruvate + H2O [RHEA:10164]
Step 5 of 5: pyruvate kinase (EC 2.7.1.40). Genes: FHU36_000416 (A0A7X0ETQ7)
  pyruvate + ATP = phosphoenolpyruvate + ADP + H(+) [RHEA:18157]

Pathway: glycolysis (carbohydrate degradation) in Nonomuraea muscovyensis.
